Spermidine biosynthesis in Streptomonospora salina

Class: Amine and polyamine biosynthesis. Proteins placed by automatic annotation (unreviewed entries).

Sub-pathway: spermidine from putrescine
Step 1 of 1: spermidine synthase (EC 2.5.1.16). Genes: speE (HNR25_003205, A0A841EAH7)
  S-adenosyl 3-(methylsulfanyl)propylamine + putrescine = S-methyl-5'-thioadenosine + spermidine + H(+) [RHEA:12721]
